AGORA2 Clostridium baratii 796 15, a genome-scale metabolic model of Clostridium baratii 796 15: subsystems with one or two reactions

- (2-Aminoethyl)phosphonate + Pyruvate -> L-alanine + Phosphonoacetaldehyde in the cytosol. 2 aminoethylphosphonate pyruvate transaminase (EC 2.6.1.37), encoded by A1M12_RS11850.
Subsystem: Phosphonate and phosphinate metabolism

- Holocarboxylase (biotin covalent bound to Lys residue of apoC) + ATP + Bicarbonate -> ADP + Carboxybiotin-carboxyl-carrier protein + H+ + phosphate in the cytosol. biotin-carboxyl-carrier-protein:carbon-dioxide ligase (ADP-forming), encoded by A1M12_RS07565 and unknown gene and A1M12_RS02100 and A1M12_RS07555.
- ATP + CO2 + 7,8-Diaminononanoate -> ADP + Dethiobiotin + 3 H+ + phosphate in the cytosol. dethiobiotin synthase (EC 6.3.3.3), encoded by A1M12_RS07290.
Subsystem: Biotin metabolism

- 2-Carboxy-2,5-dihydro-5-oxofuran-2-acetate + H+ -> 5-Oxo-4,5-dihydrofuran-2-acetate + CO2 in the cytosol. 4-carboxymuconolactone decarboxylase (EC 4.1.1.44), encoded by A1M12_RS01065 or A1M12_RS05970 or A1M12_RS05965.
Subsystem: Benzoate degradation

- NG,NG-Dimethyl-L-arginine + H2O <-> L-citrulline + Dimethylamine in the cytosol. NG,NG-Dimethyl-L-arginine dimethylamidohydrolase (EC 3.5.3.18), encoded by A1M12_RS09885.
- H2O + Peptide-L-methionine + Oxidized thioredoxin <-> Peptide-L-methionine (R)-S-oxide + Reduced thioredoxin in the cytosol. Peptide-methionine thioredoxin-disulfide S-oxidoreductase, encoded by A1M12_RS06810.
Subsystem: Others

- 3 Oxidized ferredoxin + 3 H2O + Hydrogen sulfide <-> 3 Reduced ferredoxin + 2 H+ + Sulfite in the cytosol. Sulfite reductase (ferredoxin) (EC 1.8.7.1), encoded by A1M12_RS04695.
- H+ + NADPH + Oxidized thioredoxin <-> NADP+ + Reduced thioredoxin in the cytosol. Thioredoxin reductase (EC 1.8.1.9), encoded by A1M12_RS01430 or A1M12_RS10735.
Subsystem: Sulfur metabolism

- L-Glutamyl-tRNA(Glu) + H+ + NADPH -> L-Glutamate 1-semialdehyde + NADP+ + tRNA (Glu) in the cytosol. glutamyl-tRNA reductase (EC 1.2.1.70), encoded by A1M12_RS14280.
- ATP + L-glutamate + tRNA (Glu) -> AMP + L-Glutamyl-tRNA(Glu) + Diphosphate in the cytosol. Glutamyl-tRNA synthetase (EC 6.1.1.17), encoded by A1M12_RS05455.
Subsystem: tRNA Charging

- GTP + H2O -> 7,8-dihydroneopterin 3-triphosphate(4-) + Formate + H+ in the cytosol. GTP Cyclohydrolase I (EC 3.5.4.16), encoded by A1M12_RS02025.
Subsystem: Tetrahydrobiopterin metabolism

- CO2 + H2O <-> H+ + Bicarbonate in the cytosol. Carboxylic Acid Dissociation (EC 4.2.1.1), no gene assigned.
Subsystem: Miscellaneous

- H2O + Isochorismate -> 2,3-Dihydro-2,3-dihydroxybenzoate + Pyruvate in the cytosol. isochorismatase (EC 3.3.2.1), encoded by A1M12_RS09790.
- Isochorismate -> Pyruvate + Salicylic acid, o-Hydroxybenzoic acid in the cytosol. Isochorismate pyruvate-lyase (salicylate-forming) (EC 4.1.99.-), encoded by A1M12_RS13470.
Subsystem: Biosynthesis of siderophore group nonribosomal peptides

- Isopentenyl diphosphate <-> Dimethylallyl diphosphate in the cytosol. Isopentenyl-Diphosphate D-Isomerase (EC 5.3.3.2), encoded by A1M12_RS00705 or A1M12_RS14010.
Subsystem: Squalene and cholesterol synthesis

- H+ + (R)-lactaldehyde + NADPH <-> (R)-propane-1,2-diol + NADP+ in the cytosol. Lacaldehyde reductase (R-propane-1,2-diol forming), NADPH (EC 1.1.1.21), encoded by A1M12_RS11365.
Subsystem: Pentose and glucuronate interconversions

- NADH + 2 Nitric oxide + 2 O2 -> H+ + NAD+ + 2 Nitrate in the cytosol. nitric oxide dioxygenase (EC 1.14.12.17), encoded by A1M12_RS03070.
- NADPH + 2 Nitric oxide + 2 O2 -> H+ + NADP+ + 2 Nitrate in the cytosol. nitric oxide dioxygenase (EC 1.14.12.17), encoded by A1M12_RS03070.
Subsystem: Nitrogen metabolism

- 2-Methylnaphthalene + Fumarate -> Naphthyl-2-methyl-succinic acid in the cytosol. Spore photoproduct lyase (EC 4.1.99.-), encoded by A1M12_RS13470.
Subsystem: Naphthalene degradation

- H2O + Phosphonoacetaldehyde -> Acetaldehyde + phosphate in the cytosol. phosphonoacetaldehyde hydrolase (EC 3.11.1.1), encoded by A1M12_RS11845.
Subsystem: Aminophosphonate metabolism

- H2O + Diphosphate -> H+ + 2 phosphate in the cytosol. Inorganic Diphosphatase (EC 3.6.1.1), encoded by A1M12_RS01730 or A1M12_RS14640 or A1M12_RS06765.
Subsystem: Oxidative phosphorylation

- ATP + Lipoate <-> lipoyl-AMP(1-) + Diphosphate in the cytosol. RE1944 (EC 2.3.1.65), encoded by A1M12_RS01055.
Subsystem: Lipoate metabolism

- 2 H+ + 2 superoxide -> Hydrogen peroxide + O2 in the cytosol. Superoxide Dismutase (EC 1.15.1.1), encoded by A1M12_RS05470.
- Hydrogen peroxide + Reduced thioredoxin -> 2 H2O + Oxidized thioredoxin in the cytosol. hydrogen peroxide reductase (thioredoxin) (EC 1.11.1.7), encoded by A1M12_RS01435.
Subsystem: ROS detoxification